EMBL GEMs Endozoicomonas elysicola DSM 22380: Citric Acid Cycle
Organism: Endozoicomonas elysicola DSM 22380
13 reactions and 21 genes.
The model file names no subsystems; reactions are grouped by the subsystem or pathway that their identifiers have in BiGG, VMH, KEGG or MetaCyc, so a group may be only a fragment of its pathway.

reaction | equation | compartment | EC | gene rule | PMID
Oxoglutarate dehydrogenase (dihydrolipoamide S-succinyltransferase) | CoA + S Succinyldihydrolipoamide → Succinyl-CoA + Dihydrolipoamide | cytosol | 2.3.1.61 | WP_020583793.1 | -
Succinyl-CoA synthetase (ADP-forming) | ATP + CoA + Succinate ⇌ ADP + Phosphate + Succinyl-CoA | cytosol | 6.2.1.5 | WP_020583795.1 and WP_020583796.1 | -
Fumarate reductase | Fumarate + Menaquinol 8 → Menaquinone 8 + Succinate | cytosol | - | WP_020580563.1 and WP_020580564.1 and WP_020580566.1 and WP_026257974.1 | -
Fumarate reductase | 2-Demethylmenaquinol 8 + Fumarate → 2-Demethylmenaquinone 8 + Succinate | cytosol | 1.3.99.1 | WP_020580563.1 and WP_020580564.1 and WP_020580566.1 and WP_026257974.1 | -
Fumarase | Fumarate + H2O ⇌ L-Malate | cytosol | 4.2.1.2 | WP_020580900.1 or WP_020583948.1 | -
Malate dehydrogenase | L-Malate + NAD+ ⇌ H+ + NADH + Oxaloacetate | cytosol | 1.1.1.37 | WP_020580791.1 or WP_020583990.1 | -
Citrate synthase | Acetyl-CoA + H2O + Oxaloacetate → Citrate + CoA + H+ | cytosol | 2.3.3.3 | WP_020583787.1 | -
Aconitase | Citrate ⇌ Isocitrate | cytosol | 4.2.1.3 | WP_026258559.1 | -
Aconitase (half-reaction B, Isocitrate hydro-lyase) | Cis-Aconitate + H2O ⇌ Isocitrate | cytosol | 4.2.1.3 | WP_026258559.1 | -
Isocitrate dehydrogenase (NADP) | Isocitrate + NADP+ ⇌ 2-Oxoglutarate + CO2 + NADPH | cytosol | 1.1.1.42 | WP_020583460.1 | -
2-Oxogluterate dehydrogenase | 2-Oxoglutarate + CoA + NAD+ → CO2 + NADH + Succinyl-CoA | cytosol | 2.3.1.61 | WP_020583793.1 and WP_020583794.1 and WP_026258434.1 | -
Aconitase (half-reaction A, Citrate hydro-lyase) | Citrate ⇌ Cis-Aconitate + H2O | cytosol | 4.2.1.3 | WP_026258559.1 | -
Succinate dehydrogenase | FADH2 + Fumarate → FAD + Succinate | cytosol | 1.3.5.1 | WP_020583445.1 or (WP_020583789.1 and WP_020583790.1 and WP_020583791.1 and WP_026258433.1) | -

Genes: WP_026258559.1, WP_020583793.1, WP_020583794.1, WP_026258434.1, WP_020583787.1, WP_020580563.1, WP_020580564.1, WP_020580566.1, WP_026257974.1, WP_020580900.1, WP_020583948.1, WP_020583460.1, WP_020580791.1, WP_020583990.1, WP_020583445.1, WP_020583789.1, WP_020583790.1, WP_020583791.1, WP_026258433.1, WP_020583795.1, WP_020583796.1